EMBL GEMs Mycobacterium genavense ATCC 51234: Oxidative Phosphorylation
Organism: Mycobacterium genavense ATCC 51234
13 reactions and 20 genes.
The model file names no subsystems; reactions are grouped by the subsystem or pathway that their identifiers have in BiGG, VMH, KEGG or MetaCyc, so a group may be only a fragment of its pathway.

1. Cytochrome oxidase bo3 (ubiquinol-8: 4 protons) (periplasm)
   4 H+ [cytosol] + 0.5 O2 [cytosol] + Ubiquinol-8 [cytosol] => H2O [cytosol] + Ubiquinone-8 [cytosol] + 4 H+ [periplasm]

2. Glucose dehydrogenase (ubiquinone-8 as acceptor) (periplasm)
   Ubiquinone-8 [cytosol] + D-Glucose [periplasm] + H2O [periplasm] => Ubiquinol-8 [cytosol] + D-Gluconate [periplasm] + H+ [periplasm]
   Genes: WP_025738313.1

3. L-Lactate dehydrogenase (ubiquinone), EC 1.1.2.3
   L-Lactate + Ubiquinone-8 => Pyruvate + Ubiquinol-8  (cytosol)
   Genes: WP_025737131.1

4. L-Lactate dehydrogenase (menaquinone), EC 1.1.2.3
   L-Lactate + Menaquinone 8 => Menaquinol 8 + Pyruvate  (cytosol)
   Genes: WP_025737131.1

5. NADH dehydrogenase (menaquinone-8 & 0 protons)
   H+ + Menaquinone 8 + Nicotinamide adenine dinucleotide - reduced => Menaquinol 8 + Nicotinamide adenine dinucleotide  (cytosol)
   Genes: WP_025737110.1

6. NADH dehydrogenase (ubiquinone-8 )
   H+ + Nicotinamide adenine dinucleotide - reduced + Ubiquinone-8 => Nicotinamide adenine dinucleotide + Ubiquinol-8  (cytosol)
   Genes: WP_025736945.1 or WP_025737110.1

7. NADH dehydrogenase (demethylmenaquinone-8 & 0 protons)
   2-Demethylmenaquinone 8 + H+ + Nicotinamide adenine dinucleotide - reduced => 2-Demethylmenaquinol 8 + Nicotinamide adenine dinucleotide  (cytosol)
   Genes: WP_025737110.1

8. NADPH Quinone Reductase (Ubiquinone-8)
   H+ + Nicotinamide adenine dinucleotide phosphate - reduced + Ubiquinone-8 => Nicotinamide adenine dinucleotide phosphate + Ubiquinol-8  (cytosol)
   Genes: WP_025735658.1 or WP_025735847.1

9. NAD transhydrogenase, EC 1.6.1.3
   Nicotinamide adenine dinucleotide + Nicotinamide adenine dinucleotide phosphate - reduced => Nicotinamide adenine dinucleotide - reduced + Nicotinamide adenine dinucleotide phosphate  (cytosol)
   Genes: WP_025735497.1 or (WP_025737399.1 and WP_025737400.1 and WP_025737401.1)

10. QRr
   H+ + Nicotinamide adenine dinucleotide phosphate - reduced + Ubiquinone => Nicotinamide adenine dinucleotide phosphate + Ubiquinol  (cytosol)
   Genes: WP_036468473.1

11. Thioredoxin reductase (NADPH), EC 1.8.1.9
   H+ + Nicotinamide adenine dinucleotide phosphate - reduced + Oxidized thioredoxin => Nicotinamide adenine dinucleotide phosphate + Reduced thioredoxin  (cytosol)
   Genes: WP_025737868.1 or WP_025738010.1

12. CYO1a
   2 H+ [cytosol] + 2 Ferricytochrome c [cytosol] + Ubiquinol [cytosol] => 2 H+ [extracellular space] + 2 Ferrocytochrome c C42H53FeN8O6S2 [cytosol] + Ubiquinone [cytosol]
   Genes: WP_025735120.1 and WP_025735121.1 and WP_025735122.1

13. CYO1b
   0.5 O2 + 2 Ferrocytochrome c C42H53FeN8O6S2 => H2O + 2 Ferricytochrome c  (cytosol)
   Genes: WP_025735114.1 and WP_025735123.1 and WP_025735570.1 and WP_036467259.1